Organism: Lupinus albus
Source: MapMan bin assignment (PLAZA 5.0)

Genes assigned to this bin (3):
- Lalb_Chr23g0268011
- Lalb_Chr23g0268021
- Lalb_Chr24g0393681

MapMan bin: Multi-process regulation > G-protein-dependent signalling > G-protein coupled receptor (GPCR)
Identifier: 27.9.1
Parent bin: Multi-process regulation > G-protein-dependent signalling
